Pentose phosphate pathway in Microbacterium yannicii PS01
Subsystem of EMBL GEMs Microbacterium yannicii PS01, a genome-scale metabolic model of Microbacterium yannicii PS01. It holds 9 reactions and 14 genes.
The model file names no subsystems; reactions are grouped by the subsystem or pathway that their identifiers have in BiGG, VMH, KEGG or MetaCyc, so a group may be only a fragment of its pathway.

1. 2-dehydro-3-deoxy-phosphogluconate aldolase, EC 4.1.2.55
   2-Dehydro-3-deoxy-D-gluconate 6-phosphate -> Glyceraldehyde 3-phosphate + Pyruvate  (cytosol)
   Genes: WP_019180452.1

2. Transaldolase, EC 2.2.1.2
   Glyceraldehyde 3-phosphate + Sedoheptulose 7-phosphate <-> D-Erythrose 4-phosphate + D-Fructose 6-phosphate  (cytosol)
   Genes: WP_019179293.1 or WP_019181101.1

3. Transketolase, EC 2.2.1.1
   D-Erythrose 4-phosphate + D-Xylulose 5-phosphate <-> D-Fructose 6-phosphate + Glyceraldehyde 3-phosphate  (cytosol)
   Genes: WP_019179292.1 or (WP_026059644.1 and WP_040569145.1)

4. Transketolase, EC 2.2.1.1
   Alpha-D-Ribose 5-phosphate + D-Xylulose 5-phosphate <-> Glyceraldehyde 3-phosphate + Sedoheptulose 7-phosphate  (cytosol)
   Genes: WP_019179292.1 or (WP_026059644.1 and WP_040569145.1)

5. Beta-D-Glucose-6-phosphate NADP+ 1-oxoreductase, EC 1.1.1.49
   NADP+ + Beta D glucose 6 phosphate -> 6-phospho-D-glucono-1,5-lactone + H+ + NADPH  (cytosol)
   Genes: WP_019180356.1

6. Glucose 6-phosphate dehydrogenase, EC 1.1.1.49
   D-Glucose 6-phosphate + NADP+ <-> 6-phospho-D-glucono-1,5-lactone + H+ + NADPH  (cytosol)
   Genes: WP_019179295.1 or WP_019180356.1

7. 6-phosphogluconolactonase, EC 3.1.1.31
   6-phospho-D-glucono-1,5-lactone + H2O -> 6-Phospho-D-gluconate + H+  (cytosol)
   Genes: WP_026059494.1

8. Phosphogluconate dehydrogenase, EC 1.1.1.44
   6-Phospho-D-gluconate + NADP+ -> CO2 + NADPH + D-Ribulose 5-phosphate  (cytosol)
   Genes: WP_019178860.1 or WP_019181854.1

9. Ribose-5-phosphate isomerase, EC 5.3.1.6
   Alpha-D-Ribose 5-phosphate <-> D-Ribulose 5-phosphate  (cytosol)
   Genes: WP_019179087.1 or WP_019180107.1 or WP_019180769.1